# Citrate cycle (TCA cycle) - Corynebacterium crudilactis
KEGG pathway ccjz00020
Organism: Corynebacterium crudilactis (Prokaryotes > Bacteria > Actinomycetota > Corynebacterium)
Genes are placed on KEGG's reference pathway by orthology. The organism may not use every step.
Class: Metabolism > Carbohydrate metabolism

[Citrate cycle (TCA cycle, Krebs cycle) (module M00009, complete in this genome)]
(1) Acetyl-CoA + Oxaloacetate <=> Citrate. Citrate + CoA <=> Acetyl-CoA + H2O + Oxaloacetate (R00351, EC 2.3.3.1). Catalysed by citrate synthase: ccrud_04085.
(2) Citrate <=> Isocitrate. Citrate <=> cis-Aconitate + H2O (R01325, EC 4.2.1.3). Catalysed by aconitate hydratase: acnA (ccrud_07495). Then: Isocitrate <=> cis-Aconitate + H2O (R01900, EC 4.2.1.3). Catalysed by aconitate hydratase: acnA. Alternatively: Citrate <=> Isocitrate (R01324, EC 4.2.1.3). Catalysed by aconitate hydratase: acnA.
(3) Isocitrate => 2-Oxoglutarate. Isocitrate + NADP+ <=> Oxalosuccinate + NADPH + H+ (R01899, EC 1.1.1.42). Catalysed by isocitrate dehydrogenase: ccrud_03300. Then: Oxalosuccinate <=> 2-Oxoglutarate + CO2 (R00268, EC 1.1.1.42). Catalysed by isocitrate dehydrogenase: ccrud_03300. Alternatively: Isocitrate + NADP+ <=> 2-Oxoglutarate + CO2 + NADPH + H+ (R00267, EC 1.1.1.42). Catalysed by isocitrate dehydrogenase: ccrud_03300.
(4) 2-Oxoglutarate + Enzyme N6-(lipoyl)lysine => [Dihydrolipoyllysine-residue succinyltransferase] S-succinyldihydrolipoyllysine. 2-Oxoglutarate + Thiamin diphosphate <=> 3-Carboxy-1-hydroxypropyl-ThPP + CO2 (R00621, EC 1.2.4.2). Catalysed by multifunctional 2-oxoglutarate metabolism enzyme: kgd (ccrud_05450). Then: 3-Carboxy-1-hydroxypropyl-ThPP + Enzyme N6-(lipoyl)lysine <=> [Dihydrolipoyllysine-residue succinyltransferase] S-succinyldihydrolipoyllysine + Thiamin diphosphate (R03316, EC 1.2.4.2). Catalysed by multifunctional 2-oxoglutarate metabolism enzyme: kgd. Alternatively: 2-Oxoglutarate + Enzyme N6-(lipoyl)lysine <=> [Dihydrolipoyllysine-residue succinyltransferase] S-succinyldihydrolipoyllysine + CO2 (R01700, EC 1.2.4.2). Catalysed by multifunctional 2-oxoglutarate metabolism enzyme: kgd.
(5) [Dihydrolipoyllysine-residue succinyltransferase] S-succinyldihydrolipoyllysine <=> Succinyl-CoA + Enzyme N6-(dihydrolipoyl)lysine. Succinyl-CoA + Enzyme N6-(dihydrolipoyl)lysine <=> CoA + [Dihydrolipoyllysine-residue succinyltransferase] S-succinyldihydrolipoyllysine (R02570, EC 2.3.1.61). Catalysed by multifunctional 2-oxoglutarate metabolism enzyme: kgd.
(6) Enzyme N6-(dihydrolipoyl)lysine <=> Enzyme N6-(lipoyl)lysine. Enzyme N6-(dihydrolipoyl)lysine + NAD+ <=> Enzyme N6-(lipoyl)lysine + NADH + H+ (R07618, EC 1.8.1.4). Catalysed by dihydrolipoyl dehydrogenase: ccrud_01945.
(7) Succinyl-CoA <=> Succinate. ATP + Succinate + CoA <=> ADP + Orthophosphate + Succinyl-CoA (R00405, EC 6.2.1.5). Catalysed by succinyl-CoA synthetase alpha subunit: ccrud_11540; succinyl-CoA synthetase beta subunit: ccrud_11545. Alternatively: Succinyl-CoA + Acetate <=> Acetyl-CoA + Succinate (R10343, EC 2.8.3.18). Catalysed by succinyl-CoA:acetate CoA-transferase: ccrud_02690, ccrud_11575.
(8) Succinate <=> Fumarate. Quinone + Succinate <=> Hydroquinone + Fumarate (R02164, EC 1.3.5.1). Catalysed by succinate dehydrogenase flavoprotein subunit: sdhA (ccrud_01980); succinate dehydrogenase iron-sulfur subunit: ccrud_01985; succinate dehydrogenase cytochrome b subunit: ccrud_01975.
(9) Fumarate <=> (S)-Malate. (S)-Malate <=> Fumarate + H2O (R01082, EC 4.2.1.2). Catalysed by fumarate hydratase, class II: aspA (ccrud_04955).
(10) (S)-Malate => Oxaloacetate. (S)-Malate + NAD+ <=> Oxaloacetate + NADH + H+ (R00342, EC 1.1.1.37). Catalysed by malate dehydrogenase: ccrud_10585. Alternatively: (S)-Malate + Quinone <=> Oxaloacetate + Hydroquinone (R00361, EC 1.1.5.4). Catalysed by malate dehydrogenase (quinone): ccrud_08700.

[Pyruvate oxidation, pyruvate => acetyl-CoA (module M00307, complete in this genome)]
(1) Pyruvate + Thiamin diphosphate => 2-(alpha-Hydroxyethyl)thiamine diphosphate. Pyruvate + Thiamin diphosphate <=> 2-(alpha-Hydroxyethyl)thiamine diphosphate + CO2 (R00014, EC 1.2.4.1). Catalysed by pyruvate dehydrogenase E1 component: ccrud_09895.
(2) 2-(alpha-Hydroxyethyl)thiamine diphosphate + Enzyme N6-(lipoyl)lysine <=> [Dihydrolipoyllysine-residue acetyltransferase] S-acetyldihydrolipoyllysine + Thiamin diphosphate (R03270, EC 1.2.4.1). Catalysed by pyruvate dehydrogenase E1 component: ccrud_09895.
(3) [Dihydrolipoyllysine-residue acetyltransferase] S-acetyldihydrolipoyllysine <=> Acetyl-CoA + Enzyme N6-(dihydrolipoyl)lysine. Acetyl-CoA + Enzyme N6-(dihydrolipoyl)lysine <=> CoA + [Dihydrolipoyllysine-residue acetyltransferase] S-acetyldihydrolipoyllysine (R02569, EC 2.3.1.12). Catalysed by pyruvate dehydrogenase E2 component (dihydrolipoyllysine-residue acetyltransferase): ccrud_09715.
  Alternative to steps 1-3: Pyruvate => Acetyl-CoA. Pyruvate + CoA + NAD+ <=> Acetyl-CoA + CO2 + NADH + H+ (R00209, EC 1.2.1.104). Catalysed by pyruvate dehydrogenase E1 component: ccrud_09895; dihydrolipoyl dehydrogenase: ccrud_01945; pyruvate dehydrogenase E2 component (dihydrolipoyllysine-residue acetyltransferase): ccrud_09715.
(4) Enzyme N6-(dihydrolipoyl)lysine <=> Enzyme N6-(lipoyl)lysine. Reaction R07618 (ccrud_01945), as in step 6 of module M00009.

[Further reactions]
  Oxaloacetate => Phosphoenolpyruvate. GTP + Oxaloacetate <=> GDP + Phosphoenolpyruvate + CO2 (R00431, EC 4.1.1.32). Catalysed by phosphoenolpyruvate carboxykinase (GTP): ccrud_13020.
  Oxaloacetate => Phosphoenolpyruvate. ITP + Oxaloacetate <=> IDP + Phosphoenolpyruvate + CO2 (R00726, EC 4.1.1.32). Catalysed by phosphoenolpyruvate carboxykinase (GTP): ccrud_13020.
  Pyruvate => Oxaloacetate. ATP + Pyruvate + HCO3- <=> ADP + Orthophosphate + Oxaloacetate (R00344, EC 6.4.1.1). Catalysed by pyruvate carboxylase: ccrud_03425.

[Modules complete in this genome]
  Citrate cycle, first carbon oxidation, oxaloacetate => 2-oxoglutarate (M00010)
  Citrate cycle, second carbon oxidation, 2-oxoglutarate => oxaloacetate (M00011)
  Gluconeogenesis, oxaloacetate => fructose-6P (M00003)
  Citrate cycle (TCA cycle, Krebs cycle) (M00009)
  Pyruvate oxidation, pyruvate => acetyl-CoA (M00307)
  Methylcitrate cycle (M00982)
